[NiFe] hydrogenase maturation in Desulfosporosinus acidiphilus SJ4

Class: Protein modification. Proteins placed by automatic annotation (unreviewed entries).

Member. Genes: Desaci_3497 (I4D9B1)
  C-terminal L-cysteinyl-[HypE protein] + carbamoyl phosphate + ATP + H2O = C-terminal S-carboxamide-L-cysteinyl-[HypE protein] + AMP + phosphate + diphosphate + H(+) [RHEA:55636]
